One subsystem of EMBL GEMs Nocardia nova SH22a, a genome-scale metabolic model of Nocardia nova SH22a: 12 reactions and 8 genes.
The model file names no subsystems; reactions are grouped by the subsystem or pathway that their identifiers have in BiGG, VMH, KEGG or MetaCyc, so a group may be only a fragment of its pathway.

1. Palmitoyl CoA desaturase  n C160CoA   n C161CoA, EC 1.14.19.1
   H+ + NADPH + O2 + Palmitoyl-CoA (n-C16:0CoA) -> 2 H2O + Hexadecenoyl-CoA (n-C16:1CoA) + NADP+  (cytosol)
   Genes: WP_025352407.1

2. Stearoyl CoA desaturase  n C180CoA   n C181CoA, EC 1.14.19.1
   H+ + NADPH + O2 + Stearoyl-CoA (n-C18:0CoA) -> 2 H2O + NADP+ + Octadecenoyl-CoA (n-C18:1CoA)  (cytosol)
   Genes: WP_025347482.1

3. FAO10
   ATP + 9 CoA + 7 FAD + 8 H2O + 8 NAD+ + Octadecenoate (n-C18:1) -> 9 Acetyl-CoA + AMP + 7 FADH2 + 8 H+ + 8 NADH + Diphosphate  (cytosol)
   Genes: WP_025346641.1 and WP_025350037.1 and WP_025350580.1 and WP_025353140.1

4. FAO11
   ATP + 8 CoA + 6 FAD + 7 H2O + Hexadecenoate (n-C16:1) + 7 NAD+ -> 8 Acetyl-CoA + AMP + 6 FADH2 + 7 H+ + 7 NADH + Diphosphate  (cytosol)
   Genes: WP_025346641.1 and WP_025350037.1 and WP_025350580.1 and WP_025353140.1

5. Fatty acid synthase  n C140, EC 2.3.1.85
   Dodecanoate (n-C12:0) + 3 H+ + Malonyl-CoA + 2 NADPH -> CO2 + CoA + H2O + 2 NADP+ + Tetradecanoate (n-C14:0)  (cytosol)
   Genes: WP_025353298.1

6. Fatty acid oxidation (tetradecanoate)
   ATP + 7 CoA + 6 FAD + 6 H2O + 6 NAD+ + Tetradecanoate (n-C14:0) -> 7 Acetyl-CoA + AMP + 6 FADH2 + 6 H+ + 6 NADH + Diphosphate  (cytosol)
   Genes: WP_025346641.1 and WP_025350037.1 and WP_025350580.1 and WP_025353140.1

7. PLCD
   H2O + Phosphatidyl 1D myo inositol -> 1,2-Diacyl-sn-glycerol (dihexadecanoyl, n-C16:0) + H+ + 1D-myo-Inositol 1-phosphate  (cytosol)
   Genes: WP_025348766.1

8. PLIPA1E160, EC 3.1.1.32
   H2O + Phosphatidylethanolamine (dihexadecanoyl, n-C16:0) -> 2-Acyl-sn-glycero-3-phosphoethanolamine (n-C16:0) + H+ + Hexadecanoate (n-C16:0)  (cytosol)

9. Fatty acid oxidation (n-C16:0)
   ATP + 8 CoA + 7 FAD + 7 H2O + Hexadecanoate (n-C16:0) + 7 NAD+ -> 8 Acetyl-CoA + AMP + 7 FADH2 + 7 H+ + 7 NADH + Diphosphate  (cytosol)
   Genes: WP_025346641.1 and WP_025350037.1 and WP_025350580.1 and WP_025353140.1

10. PLIPA1E180, EC 3.1.1.32
   H2O + Phosphatidylethanolamine (dioctadecanoyl, n-C18:0) -> 2-Acyl-sn-glycero-3-phosphoethanolamine (n-C18:0) + H+ + Octadecanoate (n-C18:0)  (cytosol)

11. Fatty acid oxidation (octadecanoate)
   ATP + 9 CoA + 8 FAD + 8 H2O + 8 NAD+ + Octadecanoate (n-C18:0) -> 9 Acetyl-CoA + AMP + 8 FADH2 + 8 H+ + 8 NADH + Diphosphate  (cytosol)
   Genes: WP_025346641.1 and WP_025350037.1 and WP_025350580.1 and WP_025353140.1

12. FAS200
   3 H+ + Malonyl-CoA + 2 NADPH + Octadecanoate (n-C18:0) -> CO2 + CoA + H2O + 2 NADP+ + Arachidic acid  (cytosol)

Genes: WP_025352407.1, WP_025347482.1, WP_025346641.1, WP_025350037.1, WP_025350580.1, WP_025353140.1, WP_025353298.1, WP_025348766.1

Subsystem: Fatty Acid Metabolism